Organism: Punica granatum
Source: MapMan bin assignment (PLAZA 5.0)

Genes assigned to this bin (1):
- PGR031G3442

MapMan bin: RNA biosynthesis > RNA polymerase III-dependent transcription > TFIIIc transcription factor complex > component TFC7/Tau55
Identifier: 15.4.4.5
Parent bin: RNA biosynthesis > RNA polymerase III-dependent transcription > TFIIIc transcription factor complex
